Pyrimidine salvage in Candidatus Reidiella endopervernicosa

Genome GCF_013343005.1 (Gammaproteobacteria); 3 of 11 orthologous groups present.

- SsnA, Cytosine deaminase (COG0402; EC 3.5.4.1): HUE57_RS10415 (WP_078484020.1, 440 aa)
- PyrR, Uracil phosphoribosyltransferase (COG2065; EC 2.4.2.9): HUE57_RS00285 (WP_269087622.1, 167 aa)
- NrdA, Ribonucleotide reductase alpha subunit (COG0209; EC 1.17.4.1): HUE57_RS05465 (WP_078483903.1, 717 aa)
Not found in this genome: Cdd (COG0295), Upp (COG0035), Udk (COG0572), DeoA (COG0213), NrdB (COG0208), Tdk (COG1435), Udp (COG2820), URH1 (COG1957)
